5-phospho-alpha-D-ribose 1-diphosphate biosynthesis in Ventosimonas gracilis

Class: Metabolic intermediate biosynthesis. Proteins placed by automatic annotation (unreviewed entries).

Sub-pathway: 5-phospho-alpha-D-ribose 1-diphosphate from D-ribose 5-phosphate (route I)
Step 1 of 1: ribose-phosphate diphosphokinase (EC 2.7.6.1). Genes: prs (AXE65_02505, A0A139SUN9)
  D-ribose 5-phosphate + ATP = 5-phospho-alpha-D-ribose 1-diphosphate + AMP + H(+) [RHEA:15609]
